Tetrahydrofolate interconversion in Tychaedon coryphoeus

Class: One-carbon metabolism. Proteins placed by automatic annotation (unreviewed entries).

Member: glycine hydroxymethyltransferase (EC 2.1.2.1). Genes: Shmt1 (CERCOR_R13210, A0A851QYV3)
  (6R)-5,10-methylene-5,6,7,8-tetrahydrofolate + glycine + H2O = (6S)-5,6,7,8-tetrahydrofolate + L-serine [RHEA:15481]
Member: methylenetetrahydrofolate reductase (NADPH) (EC 1.5.1.53); methylenetetrahydrofolate reductase [NAD(P)H] (EC 1.5.1.20). Genes: Mthfr (CERCOR_R01780, A0A851QPF4)
  (6S)-5-methyl-5,6,7,8-tetrahydrofolate + NADP(+) = (6R)-5,10-methylene-5,6,7,8-tetrahydrofolate + NADPH + H(+) [RHEA:19817]
Member: methenyltetrahydrofolate cyclohydrolase (EC 3.5.4.9); formate--tetrahydrofolate ligase (EC 6.3.4.3). Genes: Mthfd1 (CERCOR_R10911, A0A851QZH0)
  (6R)-5,10-methenyltetrahydrofolate + H2O = (6R)-10-formyltetrahydrofolate + H(+) [RHEA:23700]
  (6S)-5,6,7,8-tetrahydrofolate + formate + ATP = (6R)-10-formyltetrahydrofolate + ADP + phosphate [RHEA:20221]
Other members. Genes: Mthfd1l (CERCOR_R06658, A0A851R608), Shmt2 (CERCOR_R08650, A0A851RFZ0)
